CDP-diacylglycerol biosynthesis in Klebsiella terrigena

Class: Phospholipid metabolism. Proteins placed by automatic annotation (unreviewed entries).

Sub-pathway: CDP-diacylglycerol from sn-glycerol 3-phosphate
Step 1 of 3: glycerol-3-phosphate 1-O-acyltransferase (EC 2.3.1.15). Genes: plsB_1 (NCTC9997_05741, A0A7Z9CV75)
  sn-glycerol 3-phosphate + an acyl-CoA = a 1-acyl-sn-glycero-3-phosphate + CoA [RHEA:15325]
Step 2 of 3: 1-acylglycerol-3-phosphate O-acyltransferase (EC 2.3.1.51). Genes: plsC (NCTC9997_01032, A0A1V2BM07)
  a 1-acyl-sn-glycero-3-phosphate + an acyl-CoA = a 1,2-diacyl-sn-glycero-3-phosphate + CoA [RHEA:19709]
Step 3 of 3: phosphatidate cytidylyltransferase (EC 2.7.7.41). Genes: cdsA (NCTC9997_05082, A0A6D1SAS4)
  a 1,2-diacyl-sn-glycero-3-phosphate + CTP + H(+) = a CDP-1,2-diacyl-sn-glycerol + diphosphate [RHEA:16229]
